Organism: Catenulispora acidiphila DSM 44928. Proteins placed by automatic annotation (unreviewed entries).

Sub-pathway: CoA from (R)-pantothenate
Step 1 of 5: pantothenate kinase (EC 2.7.1.33). Genes: coaX (Caci_8379, C7PWU5), coaA (Caci_0982, C7Q453)
  (R)-pantothenate + ATP = (R)-4'-phosphopantothenate + ADP + H(+) [RHEA:16373]
Step 3 of 5: phosphopantothenoylcysteine decarboxylase (EC 4.1.1.36); phosphopantothenate--cysteine ligase (CTP) (EC 6.3.2.5). Genes: coaBC (Caci_5343, C7Q835)
  N-[(R)-4-phosphopantothenoyl]-L-cysteine + H(+) = (R)-4'-phosphopantetheine + CO2 [RHEA:16793]
  (R)-4'-phosphopantothenate + L-cysteine + CTP = N-[(R)-4-phosphopantothenoyl]-L-cysteine + CMP + diphosphate + H(+) [RHEA:19397]
Step 4 of 5: pantetheine-phosphate adenylyltransferase (EC 2.7.7.3). Genes: coaD (Caci_8023, C7QGZ6)
  (R)-4'-phosphopantetheine + ATP + H(+) = 3'-dephospho-CoA + diphosphate [RHEA:19801]
Step 5 of 5: dephospho-CoA kinase (EC 2.7.1.24). Genes: coaE (Caci_5666, C7QC77)
  3'-dephospho-CoA + ATP = ADP + CoA + H(+) [RHEA:18245]

Pathway: coenzyme A biosynthesis (cofactor biosynthesis) in Catenulispora acidiphila DSM 44928.
